Hyaluronan biosynthesis in Tichodroma muraria

Class: Glycan biosynthesis. Proteins placed by automatic annotation (unreviewed entries).

Member: hyaluronan synthase (EC 2.4.1.212). Genes: Has2 (TICMUR_R04166, A0A850Z1J2)
  [hyaluronan](n) + UDP-N-acetyl-alpha-D-glucosamine = N-acetyl-beta-D-glucosaminyl-(1->4)-[hyaluronan](n) + UDP + H(+) [RHEA:20465]
  N-acetyl-beta-D-glucosaminyl-(1->4)-[hyaluronan](n) + UDP-alpha-D-glucuronate = [hyaluronan](n+1) + UDP + H(+) [RHEA:12528]
